MapMan bin: Nucleotide metabolism > purines > GMP biosynthesis > AMP deaminase activities
Species: Glycine max
Database: MapMan bin assignment (MapMan store resource 533)
Identifier: 6.1.2.1
Parent bin: Nucleotide metabolism > purines > GMP biosynthesis
Child terms with annotated genes: Nucleotide metabolism > purines > GMP biosynthesis > AMP deaminase activities > membrane-associated AMP deaminase (FAC1) (7); Nucleotide metabolism > purines > GMP biosynthesis > AMP deaminase activities > N6-methylated-AMP deaminase (MAPDA/ADAL) (4)

Nucleotide metabolism > purines > GMP biosynthesis > AMP deaminase activities > membrane-associated AMP deaminase (FAC1) (7):
LOC100789965, LOC100793831, glyma.12g142700, glyma.18g127300, LOC102659768, LOC100786290, glyma.13g071100

Nucleotide metabolism > purines > GMP biosynthesis > AMP deaminase activities > N6-methylated-AMP deaminase (MAPDA/ADAL) (4):
glyma.17g015300, LOC100791357, LOC100803676, LOC100812607
